EMBL GEMs Algoriella xinjiangensis XJ109: Oxidative Phosphorylation
Organism: Algoriella xinjiangensis XJ109
10 reactions and 10 genes.
The model file names no subsystems; reactions are grouped by the subsystem or pathway that their identifiers have in BiGG, VMH, KEGG or MetaCyc, so a group may be only a fragment of its pathway.

reaction | equation | compartment | EC | gene rule | PMID
NADH dehydrogenase (menaquinone-8 & 0 protons) | H+ + Menaquinone 8 + NADH -> Menaquinol 8 + NAD+ | cytosol | - | WP_092905756.1 | -
NADH dehydrogenase (ubiquinone-8 ) | H+ + NADH + Ubiquinone-8 -> NAD+ + Ubiquinol-8 | cytosol | - | WP_092905756.1 | -
NADPH Quinone Reductase (Ubiquinone-8) | H+ + NADPH + Ubiquinone-8 -> NADP+ + Ubiquinol-8 | cytosol | - | WP_092908069.1 or WP_092908682.1 | -
NADPH Quinone Reductase (Menaquinone-8) | H+ + Menaquinone 8 + NADPH -> Menaquinol 8 + NADP+ | cytosol | - | WP_092908682.1 | -
Pyruvate oxidase | H2O + Pyruvate + Ubiquinone-8 -> Acetate + CO2 + Ubiquinol-8 | cytosol | - | WP_092909011.1 | -
QRr | H+ + NADPH + Ubiquinone -> NADP+ + Ubiquinol | cytosol | - | WP_092908069.1 | -
Thioredoxin reductase (NADPH) | H+ + NADPH + Oxidized thioredoxin -> NADP+ + Reduced thioredoxin | cytosol | 1.8.1.9 | WP_092907205.1 or WP_092908218.1 or WP_092908265.1 or WP_092909863.1 or WP_092910003.1 or (WP_092907342.1 and WP_092908265.1) or (WP_092908265.1 and WP_092910003.1) | -
NADH dehydrogenase (demethylmenaquinone-8 & 0 protons) | 2-Demethylmenaquinone 8 + H+ + NADH -> 2-Demethylmenaquinol 8 + NAD+ | cytosol | - | WP_092905756.1 | -
Thiosulfate Dehydrogenase Demethylmenaquinol 8  periplasm | 2-Demethylmenaquinol 8 [cytosol] + 2 H+ [periplasm] + Thiosulfate [periplasm] -> 2-Demethylmenaquinone 8 [cytosol] + 2 H+ [cytosol] + Hydrogen sulfide [periplasm] + Sulfite [periplasm] | several | - | - | -
NADPH Quinone Reductase (2-Demethylmenaquinone-8) | 2-Demethylmenaquinone 8 + H+ + NADPH -> 2-Demethylmenaquinol 8 + NADP+ | cytosol | - | WP_092908682.1 | -